Gut microbiome atlas model msp_1319: Reactions with no subsystem (part 1 of 2)
Organism: unclassified Christensenellaceae-Catabacteriaceae (metagenomic species pangenome msp_1319)
278 reactions.

1. Triphosphate phosphohydrolase, EC 3.6.1.25, 3.6.1.1
   Phosphate + PPi → H2O + Triphosphate  (cytosol)

2. adenylate kinase (Inorganic triphosphate), EC 2.7.4.3
   AMP + H+ + Triphosphate ⇌ ADP + PPi  (cytosol)

3. Adenosine 3',5'-bisphosphate 3'(2')-phosphohydrolase, EC 3.1.3.7
   H2O + Adenosine 3-5-bisphosphate → Phosphate + AMP + H+  (cytosol)

4. S-Adenosyl-L-homocysteine aminohydrolase, EC 3.5.4.28
   NH3 + S-Inosyl-L-homocysteine → H2O + S-Adenosyl-homocysteine + H+  (cytosol)

5. uroporphyrinogen methyltransferase, EC 2.1.1.107
   2 S-Adenosyl-L-methionine + UroporphyrinogenIII ⇌ 2 S-Adenosyl-homocysteine + 4 H+ + Sirohydrochlorin  (cytosol)

6. sirohydrochlorin ferrochelatase
   Fe2+ + Sirohydrochlorin ⇌ 2 H+ + Siroheme  (cytosol)

7. Biomass_Bacteria
   54.613 H2O + 59.98 ATP + 0.001787 NAD + 4.5e-05 NADH + 0.000335 NADPH + 0.000112 NADP + 0.000168 CoA + 0.01128 NH3 + 0.000223 FAD + 0.000223 Pyridoxal phosphate + 0.000223 S-Adenosyl-L-methionine + 0.000279 Acetyl-CoA + 0.2557 L-Glutamate + 0.000223 Heme + 0.003008 Mn2+ + 0.5953 Glycine + 0.003008 Zn2+ + 0.4991 L-Alanine + 0.2091 GTP + 0.3334 L-Lysine + 0.2342 L-Aspartate + 0.000223 GSH + 0.00376 Sulfate + 0.2874 L-Arginine + 0.1298 CTP + 0.2557 L-Glutamine + 0.2097 L-Serine + 0.000223 TPP + 0.003008 Cu2+ + 0.1493 L-Methionine + 0.1401 UTP + 0.004512 Ca2+ + 0.05523 L-Tryptophan + 0.18 L-Phenylalanine + 0.134 L-Tyrosine + 3.1e-05 Malonyl-CoA + 9.8e-05 Succinyl-CoA + 0.08899 L-Cysteine + 0.000223 Tetrahydrofolate + 0.004512 Cl- + 0.4378 L-Leucine + 0.02481 dATP + 0.03327 Putrescine + 0.0921 L-Histidine + 0.000223 5-10-Methylenetetrahydrofolate + 0.2148 L-Proline + 0.2342 L-Asparagine + 0.003008 Co2+ + 0.4119 L-Valine + 0.2465 L-Threonine + 0.000223 10-Formyltetrahydrofolate + 0.000223 Chorismate + 0.000223 Riboflavin + 0.02561 dGTP + 0.007519 Mg + 0.006744 Spermidine + 0.2823 L-Isoleucine + 0.000223 5-Methyltetrahydrofolate + 0.02561 dCTP + 0.02481 TTP + 0.000223 Siroheme + 5.5e-05 Bactoprenyl diphosphate + 0.006767 Fe2+ + 0.006767 fe3 + 0.001345 two linked disacharide tripeptide murein units (uncrosslinked, middle of chain) + 0.000605 two disacharide linked murein units, tripeptide crosslinked tetrapeptide (A2pm->D-ala) (middle of chain) + 0.005381 two linked disacharide tetrapeptide murein units (uncrosslinked, middle of chain) + 0.005448 two disacharide linked murein units, tetrapeptide corsslinked tetrapeptide (A2pm->D-ala) (middle of chain) + 0.000673 three disacharide linked murein units (tetrapeptide crosslinked tetrapeptide (A2pm->D-ala) & tetrapeptide corsslinked tetrapeptide (A2pm->D-ala)) (middle of chain) → 59.81 ADP + 58.8062 Phosphate + 0.7498 PPi + 59.81 H+ + Biomass  (cytosol)

8. D-Glucose-6-phosphate ketol-isomerase, EC 5.3.1.9
   D-glucose-6-phosphate ⇌ D-fructose-6-phosphate  (cytosol)

9. Pyrophosphate:D-fructose-6-phosphate 1-phosphotransferase, EC 2.7.1.90
   PPi + D-fructose-6-phosphate → Phosphate + H+ + D-fructose-1,6-bisphosphate  (cytosol)

10. CTP:D-fructose-6-phosphate 1-phosphotransferase, EC 2.7.1.11
   CTP + D-fructose-6-phosphate → CDP + D-fructose-1,6-bisphosphate  (cytosol)

11. UTP:D-fructose-6-phosphate 1-phosphotransferase, EC 2.7.1.11
   UTP + D-fructose-6-phosphate → UDP + D-fructose-1,6-bisphosphate  (cytosol)

12. ITP:D-fructose-6-phosphate 1-phosphotransferase, EC 2.7.1.11
   ITP + D-fructose-6-phosphate → IDP + D-fructose-1,6-bisphosphate  (cytosol)

13. adentylate kinase (ITP), EC 2.7.4.3
   AMP + ITP ⇌ ADP + IDP  (cytosol)

14. Glycerophosphodiester glycerophosphohydrolase, EC 3.1.4.46
   H2O + Glycerophosphodiester → Alcohol + Glycerol-3-phosphate  (cytosol)

15. G3POA_BS, EC 2.3.1.15
   Glycerol-3-phosphate + 0.1 Palmitoyl-CoA + 0.03 strcoa + 0.03 Myristoyl-CoA + 0.07 fa11coa + 0.17 fa12coa + 0.01 fa1coa + 0.2 fa3coa + 0.34 fa4coa + 0.05 fa6coa ⇌ CoA + 0.01 1ag3p_BS  (cytosol)

16. glycerol-3-phosphate O-acyltransferase, EC 2.3.1.15
   Glycerol-3-phosphate + 0.1 Palmitoyl-CoA + 0.03 strcoa + 0.03 Myristoyl-CoA + 0.07 Iso-C17:0 CoA + 0.17 Anteiso-C17:0 CoA + 0.01 Iso-C14:0 CoA + 0.2 Iso-C15:0 CoA + 0.34 Anteiso-C15:0 CoA + 0.05 Iso-C16:0 CoA ⇌ CoA + 0.01 1ag3p_BS  (cytosol)

17. glycerol-3-phosphate acyltransferase (C12:0), EC 2.3.1.15
   Glycerol-3-phosphate + Dodecanoyl-ACP → ACP + 1-dodecanoyl-sn-glycerol 3-phosphate  (cytosol)

18. 1-tetradec-7-enoyl-sn-glycerol 3-phosphate O-acyltransferase (n-C14:1), EC 2.3.1.51
   Tetradecenoyl-ACP + 1-tetradec-7-enoyl-sn-glycerol 3-phosphate ⇌ ACP + 1,2-ditetradec-7-enoyl-sn-glycerol 3-phosphate  (cytosol)

19. 1-octadec-7-enoyl-sn-glycerol 3-phosphate O-acyltransferase (n-C18:1), EC 2.3.1.51
   Octadecenoyl-ACP + 1-octadec-11-enoyl-sn-glycerol 3-phosphate ⇌ ACP + 1,2-dioctadec-11-enoyl-sn-glycerol 3-phosphate  (cytosol)

20. glycerol-3-phosphate acyltransferase (C14:1), EC 2.3.1.15
   Glycerol-3-phosphate + Tetradecenoyl-ACP ⇌ ACP + 1-tetradec-7-enoyl-sn-glycerol 3-phosphate  (cytosol)

21. glycerol-3-phosphate acyltransferase (C18:1), EC 2.3.1.15
   Glycerol-3-phosphate + Octadecenoyl-ACP ⇌ ACP + 1-octadec-11-enoyl-sn-glycerol 3-phosphate  (cytosol)

22. CDP-diacylglycerol synthetase (n-C18:1), EC 2.7.7.41
   CTP + 1,2-dioctadec-11-enoyl-sn-glycerol 3-phosphate ⇌ PPi + CDP-1,2-dioctadec-11-enoylglycerol  (cytosol)

23. Phosphatidylglycerol synthase (n-C18:1), EC 2.7.8.5
   Glycerol-3-phosphate + CDP-1,2-dioctadec-11-enoylglycerol ⇌ CMP + Phosphatidylglycerophosphate dioctadec-11-enoyl  (cytosol)

24. CDP-diacylglycerol synthetase (n-C14:1), EC 2.7.7.41
   CTP + 1,2-ditetradec-7-enoyl-sn-glycerol 3-phosphate ⇌ PPi + CDP-1,2-ditetradec-7-enoylglycerol  (cytosol)

25. Phosphatidylglycerol synthase (n-C14:1), EC 2.7.8.5
   Glycerol-3-phosphate + CDP-1,2-ditetradec-7-enoylglycerol ⇌ CMP + Phosphatidylglycerophosphate ditetradec-7-enoyl  (cytosol)

26. 1-tetradecanoyl-sn-glycerol 3-phosphate O-acyltransferase (n-C12:0), EC 2.3.1.51
   Dodecanoyl-ACP + 1-dodecanoyl-sn-glycerol 3-phosphate → ACP + 1,2-didodecanoyl-sn-glycerol 3-phosphate  (cytosol)

27. CDP-diacylglycerol synthetase (n-C12:0), EC 2.7.7.41
   CTP + 1,2-didodecanoyl-sn-glycerol 3-phosphate ⇌ PPi + CDP-1,2-didodecanoylglycerol  (cytosol)

28. Phosphatidylglycerol synthase (n-C12:0), EC 2.7.8.5
   Glycerol-3-phosphate + CDP-1,2-didodecanoylglycerol ⇌ CMP + Phosphatidylglycerophosphate didodecanoyl  (cytosol)

29. glycerol-3-phosphate acyltransferase (C14:0), EC 2.3.1.15
   Glycerol-3-phosphate + Myristoyl-ACP → ACP + 1-tetradecanoyl-sn-glycerol 3-phosphate  (cytosol)

30. 1-tetradecanoyl-sn-glycerol 3-phosphate O-acyltransferase (n-C14:0), EC 2.3.1.51
   Myristoyl-ACP + 1-tetradecanoyl-sn-glycerol 3-phosphate → ACP + 1,2-ditetradecanoyl-sn-glycerol 3-phosphate  (cytosol)

31. CDP-diacylglycerol synthetase (n-C14:0), EC 2.7.7.41
   CTP + 1,2-ditetradecanoyl-sn-glycerol 3-phosphate ⇌ PPi + CDP-1,2-ditetradecanoylglycerol  (cytosol)

32. Phosphatidylglycerol synthase (n-C14:0), EC 2.7.8.5
   Glycerol-3-phosphate + CDP-1,2-ditetradecanoylglycerol ⇌ CMP + Phosphatidylglycerophosphate ditetradecanoyl  (cytosol)

33. myristoyl-1-acylglycerol-3-phosphate O-acyltransferase, EC 2.3.1.51
   Myristoyl-CoA + 1-tetradecanoyl-sn-glycerol 3-phosphate → CoA + 1,2-ditetradecanoyl-sn-glycerol 3-phosphate  (cytosol)

34. glycerol-3-phosphate acyltransferase (C16:0), EC 2.3.1.15
   Glycerol-3-phosphate + Palmitoyl-ACP → ACP + 1-hexadecanoyl-sn-glycerol 3-phosphate  (cytosol)

35. 1-hexadecanoyl-sn-glycerol 3-phosphate O-acyltransferase (n-C16:0), EC 2.3.1.51
   Palmitoyl-ACP + 1-hexadecanoyl-sn-glycerol 3-phosphate → ACP + 1,2-dihexadecanoyl-sn-glycerol 3-phosphate  (cytosol)

36. CDP-diacylglycerol synthetase (n-C16:0), EC 2.7.7.41
   CTP + 1,2-dihexadecanoyl-sn-glycerol 3-phosphate ⇌ PPi + CDP-1,2-dihexadecanoylglycerol  (cytosol)

37. Phosphatidylglycerol synthase (n-C16:0), EC 2.7.8.5
   Glycerol-3-phosphate + CDP-1,2-dihexadecanoylglycerol → CMP + Phosphatidylglycerophosphate dihexadecanoyl  (cytosol)

38. palmitoyl-1-acylglycerol-3-phosphate O-acyltransferase, EC 2.3.1.51
   Palmitoyl-CoA + 1-hexadecanoyl-sn-glycerol 3-phosphate → CoA + 1,2-dihexadecanoyl-sn-glycerol 3-phosphate  (cytosol)

39. glycerol-3-phosphate acyltransferase (C16:1), EC 2.3.1.15
   Glycerol-3-phosphate + Hexadecenoyl-ACP → ACP + 1-hexadec-9-enoyl-sn-glycerol 3-phosphate  (cytosol)

40. 1-hexadec-7-enoyl-sn-glycerol 3-phosphate O-acyltransferase (n-C16:1), EC 2.3.1.51
   Hexadecenoyl-ACP + 1-hexadec-9-enoyl-sn-glycerol 3-phosphate → ACP + 1,2-dihexadec-9-enoyl-sn-glycerol 3-phosphate  (cytosol)

41. CDP-diacylglycerol synthetase (n-C16:1), EC 2.7.7.41
   CTP + 1,2-dihexadec-9-enoyl-sn-glycerol 3-phosphate ⇌ PPi + CDP-1,2-dihexadec-9-enoylglycerol  (cytosol)

42. Phosphatidylglycerol synthase (n-C16:1), EC 2.7.8.5
   Glycerol-3-phosphate + CDP-1,2-dihexadec-9-enoylglycerol ⇌ CMP + Phosphatidylglycerophosphate dihexadec-9-enoyl  (cytosol)

43. glycerol-3-phosphate acyltransferase (C18:0), EC 2.3.1.15
   Glycerol-3-phosphate + Octadecanoyl-ACP → ACP + 1-octadecanoyl-sn-glycerol 3-phosphate  (cytosol)

44. 1-octadecanoyl-sn-glycerol 3-phosphate O-acyltransferase (n-C18:0), EC 2.3.1.51
   Octadecanoyl-ACP + 1-octadecanoyl-sn-glycerol 3-phosphate → ACP + 1,2-dioctadecanoyl-sn-glycerol 3-phosphate  (cytosol)

45. CDP-diacylglycerol synthetase (n-C18:0), EC 2.7.7.41
   CTP + 1,2-dioctadecanoyl-sn-glycerol 3-phosphate ⇌ PPi + CDP-1,2-dioctadecanoylglycerol  (cytosol)

46. Phosphatidylglycerol synthase (n-C18:0), EC 2.7.8.5
   Glycerol-3-phosphate + CDP-1,2-dioctadecanoylglycerol ⇌ CMP + Phosphatidylglycerophosphate dioctadecanoyl  (cytosol)

47. stearoyl-1-acylglycerol-3-phosphate O-acyltransferase, EC 2.3.1.51
   strcoa + 1-octadecanoyl-sn-glycerol 3-phosphate → CoA + 1,2-dioctadecanoyl-sn-glycerol 3-phosphate  (cytosol)

48. palmitoyl-glycerol-3-phosphate O-acyltransferase, EC 2.3.1.15
   Glycerol-3-phosphate + Palmitoyl-CoA → CoA + 1-hexadecanoyl-sn-glycerol 3-phosphate  (cytosol)

49. myristoyl-glycerol-3-phosphate O-acyltransferase, EC 2.3.1.15
   Glycerol-3-phosphate + Myristoyl-CoA → CoA + 1-tetradecanoyl-sn-glycerol 3-phosphate  (cytosol)

50. isoheptadecanoyl-glycerol-3-phosphate O-acyltransferase, EC 2.3.1.15
   Glycerol-3-phosphate + fa11coa → CoA + 1-isoheptadecanoyl-sn-glycerol 3-phosphate  (cytosol)

51. isoheptadecanoyl-1-acylglycerol-3-phosphate O-acyltransferase, EC 2.3.1.51
   fa11coa + 1-isoheptadecanoyl-sn-glycerol 3-phosphate → CoA + 1,2-diisoheptadecanoyl-sn-glycerol 3-phosphate  (cytosol)

52. isoheptadecanoyl-phosphatidate cytidylyltransferase, EC 2.7.7.41
   CTP + 1,2-diisoheptadecanoyl-sn-glycerol 3-phosphate ⇌ PPi + CDP-1,2-diisoheptadecanoylglycerol  (cytosol)

53. isoheptadecanoyl-CDPdiacylglycerol:sn-glycerol-3-phosphate 3-phosphatidyltransferase, EC 2.7.8.5
   Glycerol-3-phosphate + CDP-1,2-diisoheptadecanoylglycerol → CMP + Diisoheptadecanoylphosphatidylglycerophosphate  (cytosol)

54. anteisoheptadecanoyl-glycerol-3-phosphate O-acyltransferase, EC 2.3.1.15
   Glycerol-3-phosphate + fa12coa → CoA + 1-anteisoheptadecanoyl-sn-glycerol 3-phosphate  (cytosol)

55. anteisoheptadecanoyl-1-acylglycerol-3-phosphate O-acyltransferase, EC 2.3.1.51
   fa12coa + 1-anteisoheptadecanoyl-sn-glycerol 3-phosphate → CoA + 1,2-dianteisoheptadecanoyl-sn-glycerol 3-phosphate  (cytosol)

56. anteisoheptadecanoyl-phosphatidate cytidylyltransferase, EC 2.7.7.41
   CTP + 1,2-dianteisoheptadecanoyl-sn-glycerol 3-phosphate ⇌ PPi + CDP-1,2-dianteisoheptadecanoylglycerol  (cytosol)

57. anteisoheptadecanoyl-CDPdiacylglycerol:sn-glycerol-3-phosphate 3-phosphatidyltransferase, EC 2.7.8.5
   Glycerol-3-phosphate + CDP-1,2-dianteisoheptadecanoylglycerol → CMP + Dianteisoheptadecanoylphosphatidylglycerophosphate  (cytosol)

58. isotetradecanoyl-glycerol-3-phosphate O-acyltransferase, EC 2.3.1.15
   Glycerol-3-phosphate + fa1coa → CoA + 1-isotetradecanoyl-sn-glycerol 3-phosphate  (cytosol)

59. isotetradecanoyl-1-acylglycerol-3-phosphate O-acyltransferase, EC 2.3.1.51
   fa1coa + 1-isotetradecanoyl-sn-glycerol 3-phosphate → CoA + 1,2-diisotetradecanoyl-sn-glycerol 3-phosphate  (cytosol)

60. isotetradecanoyl-phosphatidate cytidylyltransferase, EC 2.7.7.41
   CTP + 1,2-diisotetradecanoyl-sn-glycerol 3-phosphate ⇌ PPi + CDP-1,2-diisotetradecanoylglycerol  (cytosol)

61. isotetradecanoyl-CDPdiacylglycerol:sn-glycerol-3-phosphate 3-phosphatidyltransferase, EC 2.7.8.5
   Glycerol-3-phosphate + CDP-1,2-diisotetradecanoylglycerol → CMP + Diisotetradecanoylphosphatidylglycerophosphate  (cytosol)

62. isopentadecanoyl-glycerol-3-phosphate O-acyltransferase, EC 2.3.1.15
   Glycerol-3-phosphate + fa3coa → CoA + 1-isopentadecanoyl-sn-glycerol 3-phosphate  (cytosol)

63. isopentadecanoyl-1-acylglycerol-3-phosphate O-acyltransferase, EC 2.3.1.51
   fa3coa + 1-isopentadecanoyl-sn-glycerol 3-phosphate → CoA + 1,2-diisopentadecanoyl-sn-glycerol 3-phosphate  (cytosol)

64. isopentadecanoyl-phosphatidate cytidylyltransferase, EC 2.7.7.41
   CTP + 1,2-diisopentadecanoyl-sn-glycerol 3-phosphate ⇌ PPi + CDP-1,2-diisopentadecanoylglycerol  (cytosol)

65. isopentadecanoyl-CDPdiacylglycerol:sn-glycerol-3-phosphate 3-phosphatidyltransferase, EC 2.7.8.5
   Glycerol-3-phosphate + CDP-1,2-diisopentadecanoylglycerol → CMP + Diisopentadecanoylphosphatidylglycerophosphate  (cytosol)

66. anteisopentadecanoyl-glycerol-3-phosphate O-acyltransferase, EC 2.3.1.15
   Glycerol-3-phosphate + fa4coa → CoA + 1-anteisopentadecanoyl-sn-glycerol 3-phosphate  (cytosol)

67. anteisopentadecanoyl-1-acylglycerol-3-phosphate O-acyltransferase, EC 2.3.1.51
   fa4coa + 1-anteisopentadecanoyl-sn-glycerol 3-phosphate → CoA + 1,2-dianteisopentadecanoyl-sn-glycerol 3-phosphate  (cytosol)

68. anteisopentadecanoyl-phosphatidate cytidylyltransferase, EC 2.7.7.41
   CTP + 1,2-dianteisopentadecanoyl-sn-glycerol 3-phosphate ⇌ PPi + CDP-1,2-dianteisopentadecanoylglycerol  (cytosol)

69. anteisopentadecanoyl-CDPdiacylglycerol:sn-glycerol-3-phosphate 3-phosphatidyltransferase, EC 2.7.8.5
   Glycerol-3-phosphate + CDP-1,2-dianteisopentadecanoylglycerol → CMP + Dianteisopentadecanoylphosphatidylglycerophosphate  (cytosol)

70. isohexadecanoyl-glycerol-3-phosphate O-acyltransferase, EC 2.3.1.15
   Glycerol-3-phosphate + fa6coa → CoA + 1-isohexadecanoyl-sn-glycerol 3-phosphate  (cytosol)

71. isohexadecanoyl-1-acylglycerol-3-phosphate O-acyltransferase, EC 2.3.1.51
   fa6coa + 1-isohexadecanoyl-sn-glycerol 3-phosphate → CoA + 1,2-diisohexadecanoyl-sn-glycerol 3-phosphate  (cytosol)

72. isohexadecanoyl-phosphatidate cytidylyltransferase, EC 2.7.7.41
   CTP + 1,2-diisohexadecanoyl-sn-glycerol 3-phosphate ⇌ PPi + CDP-1,2-diisohexadecanoylglycerol  (cytosol)

73. isohexadecanoyl-CDPdiacylglycerol:sn-glycerol-3-phosphate 3-phosphatidyltransferase, EC 2.7.8.5
   Glycerol-3-phosphate + CDP-1,2-diisohexadecanoylglycerol → CMP + Diisohexadecanoylphosphatidylglycerophosphate  (cytosol)

74. Dethiobiotin:sulfur sulfurtransferase, EC 2.8.1.6
   2 S + Dethiobiotin → BIOT + H2S  (cytosol)

75. sn-Glycero-3-phospho-1-inositol glycerophosphohydrolase, EC 3.1.4.44, 3.1.4.46
   H2O + sn-glycero-3-Phospho-1-inositol → Glycerol-3-phosphate + L-Inositol  (cytosol)

76. 5-Methyltetrahyfrofolate:(acceptor) oxidoreductase, EC 1.5.1.20, 1.7.99.5
   5-10-Methylenetetrahydrofolate + FADH2 ⇌ FAD + 5-Methyltetrahydrofolate  (cytosol)

77. Cystathionine L-homocysteine-lyase (deaminating), EC 4.4.1.8
   H2O + Cystathionine ⇌ NH3 + Pyruvate + Homocysteine  (cytosol)

78. 2-Acetolactate pyruvate-lyase (carboxylating), EC 2.2.1.6
   TPP + ALCTT ⇌ Pyruvate + 2-Hydroxyethyl-ThPP  (cytosol)

79. rxn05938, EC 1.2.7.1
   CoA + Pyruvate + Oxidizedferredoxin → CO2 + Acetyl-CoA + H+ + Reducedferredoxin  (cytosol)

80. Acetyl-CoA:maltose O-acetyltransferase, EC 2.3.1.79
   Acetyl-CoA + Maltose → CoA + Acetyl-maltose  (cytosol)

81. Acetyl-CoA:chloramphenicol O3-acetyltransferase, EC 2.3.1.28
   Acetyl-CoA + Chloramphenicol → CoA + Chloramphenicol 3-acetate  (cytosol)

82. D-glucose O-acetyltransferase, EC 2.3.1.79
   Acetyl-CoA + D-Glucose → CoA + 6-Acetyl-D-glucose  (cytosol)

83. acetyl-CoA:phosphinothricin N-acetyltransferase, EC 2.3.1.183
   Acetyl-CoA + Phosphinothricin ⇌ CoA + N-Acetylphinothricin  (cytosol)

84. Ferredoxin:NADP+ oxidoreductase, EC 1.18.1.2
   NADP + H+ + Reducedferredoxin ⇌ NADPH + Oxidizedferredoxin  (cytosol)

85. Reduced ferredoxin:H+ oxidoreductase, EC 1.12.7.2
   2 Oxidizedferredoxin + H2 → 2 H+ + 2 Reducedferredoxin  (cytosol)

86. 2-oxoglutarate synthase (rev), EC 1.2.7.3
   CO2 + H+ + Succinyl-CoA + Reducedferredoxin ⇌ CoA + 2-Oxoglutarate + Oxidizedferredoxin  (cytosol)

87. 4-Hydroxy-L-glutamate:2-oxoglutarate aminotransferase, EC 2.6.1.23, 2.6.1.1
   2-Oxoglutarate + 4-Hydroxy-L-glutamate ⇌ L-Glutamate + 4-Hydroxy-2-oxoglutarate  (cytosol)

88. 10-Formyltetrahydrofolate:L-glutamate ligase (ADP-forming), EC 6.3.2.12, 6.3.2.17
   ATP + L-Glutamate + 10-Formyltetrahydrofolate → ADP + Phosphate + H+ + 10-Formyl-THF-L-glutamate  (cytosol)

89. 10-Formyltetrahydrofolyl L-glutamate:L-glutamate gamma-ligase, EC 6.3.2.17
   ATP + L-Glutamate + 10-Formyl-THF-L-glutamate → ADP + Phosphate + H+ + 10-Formyl-THF-polyglutamate  (cytosol)

90. Oxalosuccinate:NADP+ oxidoreductase (decarboxylating), EC 1.1.1.42
   NADPH + CO2 + 2-Oxoglutarate → NADP + 2 H+ + Oxalosuccinate  (cytosol)

91. rxn11732, EC 1.1.1.95
   NADH + 2-Oxoglutarate + H+ → NAD + 2-Hydroxyglutarate  (cytosol)

92. 2-oxobutanoate:ferredoxin 2-oxidoreductase (CoA-propionylating), EC 1.2.7.1, 1.2.7.2
   CoA + 2-Oxobutyrate + Oxidizedferredoxin ⇌ CO2 + H+ + Propionyl-CoA + Reducedferredoxin  (cytosol)

93. 3-(indol-3-yl)pyruvate:ferredoxin oxidoreductase, EC 1.2.7.8
   CO2 + H+ + S-2-(Indol-3-yl)acetyl-CoA + Reducedferredoxin → CoA + Indolepyruvate + Oxidizedferredoxin  (cytosol)

94. PDH2, EC 1.2.7.1
   CoA + Pyruvate + FMN + H+ → CO2 + Acetyl-CoA + FMNH2  (cytosol)

95. TMDSf, EC 2.1.1.45
   5-10-Methylenetetrahydrofolate + dUMP + FMNH2 ⇌ FMN + Tetrahydrofolate + dTMP  (cytosol)

96. 4-oxalcitromalate aldolase, EC 4.1.3.17
   4-oxalcitromalate ⇌ Pyruvate + Oxaloacetate  (cytosol)

97. rxn90005, EC 2.7.1.40
   Pyruvate + TTP ⇌ Phosphoenolpyruvate + dTDP  (cytosol)

98. UTP:pyruvate O2-phosphotransferase, EC 2.7.1.40
   UDP + Phosphoenolpyruvate → Pyruvate + UTP  (cytosol)

99. UTP:Sedoheptulose 7-phosphate 1-phosphotransferase, EC 2.7.1.11
   UTP + Sedoheptulose7-phosphate → UDP + Sedoheptulose 1,7-bisphosphate  (cytosol)

100. UDP-N-acetylglucosamine diphosphorylase, EC 2.7.7.23
   UTP + N-Acetyl-D-glucosamine1-phosphate ⇌ PPi + UDP-N-acetyl-D-galactosamine  (cytosol)

101. UDP-N-acetyl-D-galactosamine pyrophosphohydrolase (periplasm), EC 3.6.1.45
   H2O + UDP-N-acetyl-D-galactosamine → UMP + N-Acetyl-D-galactosamine 1-phosphate  (cytosol)

102. UDPMurAc(oyl-L-Ala-D-gamma-Glu-L-Lys-D-Ala-D-Ala):undecaprenyl-, EC 2.7.8.13
   Undecaprenylphosphate + UDP-N-acetylmuramoyl-L-alanyl-D-glutamyl-L-lysyl-D-alanyl-D-alanine ⇌ UMP + N-acetylmuramoyl-L-alanyl-D-glutamyl-L-lysyl-D-alanyl-D-alanine-diphosphoundecaprenol  (cytosol)

103. UDP-N-acetylglucosamine-N-acetylmuramyl-(pentapeptide)pyrophosphoryl-undecaprenol N-acetylglucosamine transferase, EC 2.4.1.227
   UDP-N-acetylglucosamine + N-acetylmuramoyl-L-alanyl-D-glutamyl-L-lysyl-D-alanyl-D-alanine-diphosphoundecaprenol ⇌ UDP + Undecaprenyl-diphospho-N-acetylmuramoyl-(N-acetylglucosamine)-L-alanyl-D-glutamyl-L-lysyl-D-alanyl-D-alanine  (cytosol)

104. Undecaprenyl-diphospho-N-acetylmuramoyl-(N-acetylglucosamine)-, EC 6.3.1.2
   ATP + NH3 + Undecaprenyl-diphospho-N-acetylmuramoyl-(N-acetylglucosamine)-L-alanyl-D-glutamyl-L-lysyl-D-alanyl-D-alanine → ADP + Phosphate + H+ + Undecaprenyl-diphospho-N-acetylmuramoyl-(N-acetylglucosamine)-L-alanyl-D-glutaminyl-L-lysyl-D-alanyl-D-alanine  (cytosol)

105. N-Acylneuraminate 9-phosphate pyruvate-lyase, EC 2.5.1.57
   H2O + Phosphoenolpyruvate + N-Acyl-D-mannosamine 6-phosphate → Phosphate + H+ + N-Acylneuraminate 9-phosphate  (cytosol)

106. N-Acylneuraminate-9-phosphate phosphohydrolase, EC 3.1.3.29
   H2O + N-Acylneuraminate 9-phosphate → Phosphate + H+ + N-Acylneuraminate  (cytosol)

107. (S)-2-Aceto-2-hydroxybutanoate pyruvate-lyase (carboxylating), EC 2.2.1.6
   2-Oxobutyrate + 2-Hydroxyethyl-ThPP → TPP + 2-Aceto-2-hydroxybutanoate  (cytosol)

108. D-xylulose-5-phosphate:thiamin diphosphate, EC 2.2.1.1, 2.2.1.3
   TPP + D-Xylulose5-phosphate ⇌ Glyceraldehyde3-phosphate + 2-(1,2-Dihydroxyethyl)-TPP  (cytosol)

109. D-Sedoheptulose-7-phosphate:thiamin diphosphate, EC 2.2.1.1
   TPP + Sedoheptulose7-phosphate ⇌ ribose-5-phosphate + 2-(1,2-Dihydroxyethyl)-TPP  (cytosol)

110. S-(5-deoxy-D-ribos-5-yl)-L-homocysteine homocysteine-lyase, EC 4.4.1.21
   H2O + S-Ribosylhomocysteine → D-Ribose + Homocysteine  (cytosol)

111. citrate hydro-lyase, EC 4.2.1.3
   Citrate ⇌ Isocitrate  (cytosol)

112. Lactose 6-phosphate galactohydrolase, EC 3.2.1.23
   H2O + Lactose-6-phosphate → Phosphate + H+ + LACT  (cytosol)

113. Lactose galactohydrolase, EC 3.2.1.108, 3.2.1.23
   H2O + LACT → D-Glucose + Galactose  (cytosol)

114. Amylomaltase (maltohexaose), EC 2.4.1.25
   Maltose + Maltohexaose ⇌ D-Glucose + Maltoheptaose  (cytosol)

115. Glucokinase, EC 2.7.1.2
   ATP + D-Glucose → ADP + beta-D-Glucose 6-phosphate  (cytosol)

116. beta-glucosidase (methyl-alpha-D-glucoside), EC 3.2.1.21
   H2O + alpha-Methyl-D-glucoside ⇌ D-Glucose + Methanol  (cytosol)

117. beta-glucosidase, EC 3.2.1.21
   H2O + beta-Methylglucoside ⇌ D-Glucose + Methanol  (cytosol)

118. aldose-1-epimerase, EC 5.1.3.3
   beta D-Galactose ⇌ Galactose  (cytosol)

119. butanoate:NAD+ delta2-oxidoreductase, EC 1.3.1.31
   NADH + H+ + 2-Butenoate → NAD + Butyrate  (cytosol)

120. Isomaltose 6-alpha-D-glucanohydrolase, EC 3.2.1.10
   H2O + Brachiose → 2 D-Glucose  (cytosol)

121. CTP:Sedoheptulose 7-phosphate 1-phosphotransferase, EC 2.7.1.11
   CTP + Sedoheptulose7-phosphate → CDP + Sedoheptulose 1,7-bisphosphate  (cytosol)

122. ITP:Sedoheptulose 7-phosphate 1-phosphotransferase, EC 2.7.1.11
   ITP + Sedoheptulose7-phosphate → IDP + Sedoheptulose 1,7-bisphosphate  (cytosol)

123. 3-Hydroxy-2-methylpropanoate:NAD+ oxidoreductase, EC 1.1.1.31, 1.1.1.35
   NADH + H+ + 3-Oxo-2-methylpropanoate → NAD + 3-Hydroxyisobutyrate  (cytosol)

124. Pyrimidine-nucleoside:orthophosphate alpha-D-ribosyltransferase, EC 2.4.2.2
   Phosphate + N-D-Ribosylpyrimidine ⇌ Pyrimidine + Ribose 1-phosphate  (cytosol)

125. Purine nucleoside:orthophosphate ribosyltransferase, EC 2.4.2.1
   Phosphate + H+ + Nebularine ⇌ Purine + Ribose 1-phosphate  (cytosol)

126. 5alpha-cholestan-3-one:NADP+ delta7-oxidoreductase, EC 1.3.1.22
   NADPH + H+ + Cholestenone → NADP + 5alpha-Cholestan-3-one  (cytosol)

127. 2-Acetolactate methylmutase, EC 5.4.99.3, 1.1.1.86
   2-Oxo-3-hydroxyisovalerate → ALCTT  (cytosol)

128. 3'-Ribonucleotide phosphohydrolase, EC 3.1.3.6
   H2O + 3'-Ribonucleotide → Phosphate + H+ + Ribonucleoside  (cytosol)

129. 1-Palmitoylglycerol-3-phosphate:NADP+ oxidoreductase, EC 1.1.1.101
   NADPH + H+ + Palmitoylglycerone phosphate → NADP + 1-Palmitoylglycerol 3-phosphate  (cytosol)

130. Nucleoside-2',3'-cyclic-phosphate 3'-nucleotidohydrolase, EC 3.1.4.16
   H2O + 2',3'-Cyclic nucleotide → Nucleoside 3'-phosphate  (cytosol)